Organism: Acidisphaera rubrifaciens HS-AP3. Proteins placed by automatic annotation (unreviewed entries).

Other members. Genes: glgB (Asru_0364_03, A0A0D6P877)

Pathway: glycogen biosynthesis (glycan biosynthesis) in Acidisphaera rubrifaciens HS-AP3.
